Photosynthesis > photophosphorylation > photosystem II > assembly > assembly factor (TerC)
Cenchrus purpureus, MapMan bin assignment (PLAZA 5.0)

Identifier: 1.1.1.3.17
Parent bin: Photosynthesis > photophosphorylation > photosystem II > assembly

Genes assigned to this bin (2):
- GWHGAORA004488
- GWHGAORA039570
